# Lipid metabolism > lipid degradation > fatty acid degradation > alternative beta-oxidation > monofunctional enoyl-CoA hydratase

Organism: Quercus lobata
Source: MapMan bin assignment (PLAZA 5.0)

Genes assigned to this bin (1):
- QL02p013536

Identifier: 5.7.3.3.1
Parent bin: Lipid metabolism > lipid degradation > fatty acid degradation > alternative beta-oxidation
